Organism: Sus scrofa

Receptors in cell-cell communication lists:
1. ADGRL1: listed by ConnectomeDB2025; inferred from the human pair; PMID 22405201
2. ADGRL3: listed by ConnectomeDB2025; inferred from the human pair; PMID 22405201
3. UNC5B: listed by ConnectomeDB2025; inferred from the human pair; PMID 21673655, 26633812
4. UNC5C: listed by ConnectomeDB2025; inferred from the human pair; PMID 26633812
5. UNC5D: listed by ConnectomeDB2025; inferred from the human pair; PMID 26633812

Ligand: FLRT1